# Cagra.0027s0007 targets

Organism: Capsella grandiflora
Source: PlantRegMap
Method: promoter motif matches that lie in conserved elements or pass the FunTFBS conservation filter

Targets with a functional binding site (FunTFBS) (209):
Cagra.3517s0057, Cagra.1194s0007, Cagra.0389s0006, Cagra.0570s0023, Cagra.10413s0004, Cagra.1850s0020, Cagra.0844s0040, Cagra.12696s0005, Cagra.3631s0017, Cagra.3542s0014, Cagra.4396s0007, Cagra.0301s0069, Cagra.1085s0010, Cagra.0622s0008, Cagra.1597s0005, Cagra.0566s0010, Cagra.1961s0018, Cagra.1822s0068, Cagra.0612s0026, Cagra.2197s0018, Cagra.0964s0006, Cagra.3745s0016, Cagra.0834s0049, Cagra.0993s0033, Cagra.2021s0006,
Cagra.4395s0071, Cagra.1317s0058, Cagra.1336s0010, Cagra.4396s0006, Cagra.5224s0005, Cagra.11546s0002, Cagra.0925s0027, Cagra.0736s0002, Cagra.2098s0068, Cagra.1891s0030, Cagra.0686s0027, Cagra.23565s0002, Cagra.0820s0005, Cagra.0157s0012, Cagra.0447s0014, Cagra.1671s0281, Cagra.1415s0004, Cagra.3356s0032, Cagra.1336s0015, Cagra.0096s0033, Cagra.2098s0020, Cagra.7254s0018, Cagra.0891s0072, Cagra.2374s0037, Cagra.6152s0005,
Cagra.3651s0002, Cagra.0690s0006, Cagra.0114s0029, Cagra.1036s0005, Cagra.1336s0027, Cagra.0824s0001, Cagra.0925s0052, Cagra.0757s0002, Cagra.4085s0001, Cagra.1695s0033, Cagra.0133s0034, Cagra.1671s0111, Cagra.1671s0292, Cagra.0179s0009, Cagra.4586s0002, Cagra.6745s0003, Cagra.0824s0079, Cagra.1742s0011, Cagra.6152s0004, Cagra.1725s0008, Cagra.1561s0065, Cagra.5070s0021, Cagra.6942s0013, Cagra.0334s0021, Cagra.0268s0007,
Cagra.1681s0003, Cagra.12113s0003, Cagra.0891s0071, Cagra.4003s0032, Cagra.1361s0033, Cagra.4845s0008, Cagra.0154s0031, Cagra.3198s0003, Cagra.1671s0068, Cagra.2350s0031, Cagra.1225s0025, Cagra.1225s0014, Cagra.5641s0065, Cagra.3517s0053, Cagra.0706s0003, Cagra.2636s0006, Cagra.0244s0002, Cagra.0157s0013, Cagra.3954s0024, Cagra.0154s0011, Cagra.5163s0003, Cagra.0664s0066, Cagra.0202s0039, Cagra.1078s0012, Cagra.0007s0043,
Cagra.4395s0198, Cagra.12206s0004, Cagra.0964s0005, Cagra.1642s0083, Cagra.1131s0020, Cagra.0062s0028, Cagra.1725s0027, Cagra.0007s0051, Cagra.0334s0020, Cagra.2564s0013, Cagra.1681s0002, Cagra.2236s0037, Cagra.2007s0041, Cagra.1158s0002, Cagra.0248s0003, Cagra.0248s0133, Cagra.1080s0020, Cagra.3744s0001, Cagra.0084s0087, Cagra.3706s0012, Cagra.4845s0009, Cagra.0084s0088, Cagra.6942s0012, Cagra.0050s0021, Cagra.3126s0016,
Cagra.3449s0003, Cagra.1317s0057, Cagra.1645s0005, Cagra.4497s0012, Cagra.0824s0115, Cagra.1317s0007, Cagra.0888s0010, Cagra.0228s0014, Cagra.7053s0020, Cagra.2231s0002, Cagra.1704s0006, Cagra.4395s0191, Cagra.0268s0013, Cagra.2175s0037, Cagra.0917s0012, Cagra.12686s0004, Cagra.0820s0004, Cagra.2991s0033, Cagra.1317s0042, Cagra.2129s0015, Cagra.0799s0021, Cagra.2350s0069, Cagra.0487s0016, Cagra.0807s0017, Cagra.1393s0008,
Cagra.1361s0032, Cagra.2641s0005, Cagra.1659s0007, Cagra.0897s0068, Cagra.0906s0026, Cagra.1914s0016, Cagra.2771s0002, Cagra.1232s0004, Cagra.3395s0006, Cagra.1968s0112, Cagra.1226s0057, Cagra.0926s0041, Cagra.1268s0006, Cagra.23565s0003, Cagra.1655s0028, Cagra.0487s0015, Cagra.1268s0007, Cagra.1517s0042, Cagra.0666s0019, Cagra.1671s0407, Cagra.1508s0151, Cagra.1472s0016, Cagra.1636s0007, Cagra.2350s0032, Cagra.0844s0035,
Cagra.14891s0005, Cagra.1655s0014, Cagra.0483s0071, Cagra.3745s0015, Cagra.0690s0037, Cagra.1626s0057, Cagra.2662s0013, Cagra.0084s0052, Cagra.3125s0008, Cagra.10445s0012, Cagra.2495s0028, Cagra.0493s0001, Cagra.4153s0019, Cagra.6677s0006, Cagra.2374s0001, Cagra.17308s0003, Cagra.0084s0092, Cagra.1626s0056, Cagra.1365s0116, Cagra.0434s0029, Cagra.1696s0056, Cagra.1317s0043, Cagra.9568s0008, Cagra.0027s0003, Cagra.3678s0002,
Cagra.2350s0033, Cagra.1681s0060, Cagra.1036s0006, Cagra.1914s0029, Cagra.1961s0068, Cagra.0542s0034, Cagra.0334s0022, Cagra.0824s0002, Cagra.0248s0132

Targets with a motif in a conserved element (401):
Cagra.2654s0005, Cagra.0248s0016, Cagra.5476s0005, Cagra.0926s0109, Cagra.1671s0017, Cagra.1968s0051, Cagra.1960s0010, Cagra.3517s0004, Cagra.1361s0051, Cagra.1301s0001, Cagra.0891s0057, Cagra.0133s0115, Cagra.1136s0003, Cagra.0779s0010, Cagra.0736s0023, Cagra.1671s0133, Cagra.0096s0016, Cagra.0239s0059, Cagra.0917s0075, Cagra.9490s0012, Cagra.5525s0002, Cagra.2653s0001, Cagra.0056s0003, Cagra.10290s0001, Cagra.0608s0008,
Cagra.0716s0034, Cagra.0562s0043, Cagra.3474s0005, Cagra.1986s0004, Cagra.4137s0022, Cagra.0255s0041, Cagra.1718s0003, Cagra.4273s0011, Cagra.0050s0085, Cagra.0834s0041, Cagra.4894s0033, Cagra.3356s0044, Cagra.2848s0061, Cagra.0342s0028, Cagra.0450s0014, Cagra.4395s0061, Cagra.0090s0016, Cagra.3501s0058, Cagra.1671s0314, Cagra.16771s0004, Cagra.3432s0008, Cagra.1150s0035, Cagra.5323s0015, Cagra.3346s0026, Cagra.2007s0043,
Cagra.22847s0002, Cagra.1393s0006, Cagra.1508s0080, Cagra.2864s0003, Cagra.2098s0017, Cagra.2692s0019, Cagra.1317s0019, Cagra.15036s0029, Cagra.3678s0008, Cagra.0701s0002, Cagra.3501s0051, Cagra.3823s0015, Cagra.2515s0045, Cagra.1194s0065, Cagra.3366s0007, Cagra.1378s0005, Cagra.4396s0075, Cagra.0427s0005, Cagra.2637s0003, Cagra.1636s0003, Cagra.0686s0072, Cagra.1626s0025, Cagra.0239s0054, Cagra.2692s0005, Cagra.1225s0085,
Cagra.0897s0053, Cagra.3166s0055, Cagra.2240s0010, Cagra.7254s0014, Cagra.2460s0009, Cagra.0402s0010, Cagra.1822s0005, Cagra.1535s0012, Cagra.7526s0001, Cagra.0551s0050, Cagra.4093s0006, Cagra.1742s0024, Cagra.2848s0088, Cagra.21986s0005, Cagra.1671s0251, Cagra.1961s0009, Cagra.0605s0066, Cagra.1742s0049, Cagra.0993s0038, Cagra.1226s0076, Cagra.0179s0031, Cagra.0804s0011, Cagra.3631s0008, Cagra.1626s0028, Cagra.0946s0037,
Cagra.4031s0016, Cagra.1301s0010, Cagra.4082s0010, Cagra.1393s0004, Cagra.3126s0019, Cagra.2848s0031, Cagra.4091s0002, Cagra.1695s0024, Cagra.1036s0067, Cagra.0133s0094, Cagra.5575s0003, Cagra.0686s0071, Cagra.0605s0112, Cagra.1085s0079, Cagra.0612s0107, Cagra.9128s0001, Cagra.2098s0053, Cagra.23907s0013, Cagra.1383s0013, Cagra.5414s0030, Cagra.0301s0028, Cagra.0433s0005, Cagra.1655s0003, Cagra.1549s0005, Cagra.5163s0004,
Cagra.0799s0026, Cagra.0050s0009, Cagra.1961s0010, Cagra.0686s0006, Cagra.0430s0021, Cagra.2438s0006, Cagra.1995s0012, Cagra.4395s0047, Cagra.1365s0073, Cagra.4739s0006, Cagra.1696s0055, Cagra.0053s0007, Cagra.9217s0021, Cagra.18121s0007, Cagra.3359s0004, Cagra.2240s0012, Cagra.1725s0108, Cagra.0926s0040, Cagra.0094s0029, Cagra.3356s0016, Cagra.0380s0001, Cagra.14002s0006, Cagra.7526s0002, Cagra.2418s0034, Cagra.3519s0006,
Cagra.4395s0053, Cagra.4961s0002, Cagra.2197s0046, Cagra.2692s0015, Cagra.0787s0007, Cagra.0026s0031, Cagra.3346s0013, Cagra.10304s0023, Cagra.0053s0008, Cagra.7250s0003, Cagra.2240s0002, Cagra.1225s0052, Cagra.5497s0024, Cagra.3631s0009, Cagra.1194s0018, Cagra.2350s0066, Cagra.1110s0014, Cagra.0567s0024, Cagra.1671s0286, Cagra.0551s0032, Cagra.1157s0028, Cagra.0925s0049, Cagra.0568s0053, Cagra.0104s0026, Cagra.1914s0018,
Cagra.0094s0030, Cagra.12076s0004, Cagra.1043s0019, Cagra.2236s0006, Cagra.0568s0078, Cagra.2991s0045, Cagra.0003s0022, Cagra.6952s0002, Cagra.3366s0017, Cagra.0542s0031, Cagra.2460s0010, Cagra.0114s0027, Cagra.1642s0005, Cagra.0568s0151, Cagra.2007s0020, Cagra.2961s0038, Cagra.1317s0022, Cagra.2637s0021, Cagra.10221s0015, Cagra.0551s0003, Cagra.0001s0025, Cagra.3145s0007, Cagra.1981s0013, Cagra.4243s0024, Cagra.0327s0003,
Cagra.0448s0023, Cagra.0430s0033, Cagra.5476s0004, Cagra.0888s0031, Cagra.0342s0005, Cagra.2179s0031, Cagra.0925s0048, Cagra.6845s0003, Cagra.0050s0018, Cagra.8632s0014, Cagra.2231s0017, Cagra.1561s0014, Cagra.2516s0003, Cagra.0716s0090, Cagra.3823s0023, Cagra.1361s0016, Cagra.0483s0022, Cagra.0569s0014, Cagra.0493s0017, Cagra.2171s0003, Cagra.4553s0023, Cagra.1725s0096, Cagra.0596s0055, Cagra.1671s0387, Cagra.0096s0087,
Cagra.10834s0001, Cagra.1822s0006, Cagra.8967s0003, Cagra.0917s0057, Cagra.0876s0028, Cagra.7094s0020, Cagra.0551s0036, Cagra.2240s0001, Cagra.15036s0028, Cagra.1671s0405, Cagra.0568s0171, Cagra.3373s0056, Cagra.2179s0037, Cagra.1696s0004, Cagra.0134s0016, Cagra.6942s0025, Cagra.4894s0027, Cagra.1085s0040, Cagra.0001s0029, Cagra.0914s0005, Cagra.0434s0053, Cagra.1718s0011, Cagra.6369s0002, Cagra.2007s0030, Cagra.0277s0002,
Cagra.3126s0012, Cagra.2374s0006, Cagra.3706s0026, Cagra.1043s0013, Cagra.1725s0056, Cagra.1361s0045, Cagra.1671s0183, Cagra.6011s0025, Cagra.1757s0015, Cagra.5070s0022, Cagra.3807s0006, Cagra.0086s0001, Cagra.1626s0024, Cagra.1136s0002, Cagra.1451s0018, Cagra.1642s0012, Cagra.0133s0079, Cagra.2261s0013, Cagra.3359s0010, Cagra.1961s0079, Cagra.2383s0002, Cagra.4247s0010, Cagra.4909s0015, Cagra.16435s0011, Cagra.7993s0002,
Cagra.0483s0092, Cagra.2236s0005, Cagra.1960s0008, Cagra.4395s0092, Cagra.0736s0008, Cagra.0154s0002, Cagra.6011s0017, Cagra.1211s0014, Cagra.1383s0012, Cagra.2848s0017, Cagra.1642s0025, Cagra.2637s0015, Cagra.2515s0034, Cagra.3517s0051, Cagra.13726s0004, Cagra.0888s0030, Cagra.1629s0002, Cagra.0255s0025, Cagra.1629s0049, Cagra.3519s0033, Cagra.23907s0004, Cagra.2235s0017, Cagra.0202s0053, Cagra.0712s0028, Cagra.0542s0011,
Cagra.2240s0009, Cagra.0860s0002, Cagra.4845s0001, Cagra.6160s0027, Cagra.0027s0015, Cagra.1655s0029, Cagra.1232s0014, Cagra.3356s0045, Cagra.3125s0012, Cagra.0569s0015, Cagra.1671s0337, Cagra.1472s0014, Cagra.0917s0058, Cagra.9757s0011, Cagra.0077s0016, Cagra.6777s0002, Cagra.1043s0012, Cagra.2350s0085, Cagra.3744s0004, Cagra.1043s0021, Cagra.1336s0022, Cagra.0568s0126, Cagra.1317s0023, Cagra.4553s0022, Cagra.2848s0045,
Cagra.0804s0010, Cagra.0001s0005, Cagra.4909s0008, Cagra.1305s0023, Cagra.0876s0033, Cagra.0342s0010, Cagra.1535s0021, Cagra.0338s0017, Cagra.2098s0009, Cagra.1671s0252, Cagra.13389s0004, Cagra.0050s0068, Cagra.0402s0054, Cagra.0891s0005, Cagra.0133s0120, Cagra.1961s0070, Cagra.3519s0005, Cagra.0684s0021, Cagra.1062s0035, Cagra.4553s0029, Cagra.0686s0008, Cagra.0342s0011, Cagra.0562s0042, Cagra.1681s0048, Cagra.0596s0053,
Cagra.0094s0040, Cagra.0690s0054, Cagra.2098s0054, Cagra.0026s0059, Cagra.0056s0004, Cagra.0622s0010, Cagra.0568s0129, Cagra.3675s0009, Cagra.0402s0009, Cagra.0568s0044, Cagra.3519s0032, Cagra.7654s0007, Cagra.0650s0004, Cagra.0622s0011, Cagra.3132s0018, Cagra.0076s0003, Cagra.4553s0003, Cagra.0248s0085, Cagra.5996s0002, Cagra.1642s0013, Cagra.0664s0081, Cagra.0534s0024, Cagra.3675s0010, Cagra.0338s0018, Cagra.8005s0018,
Cagra.0147s0050, Cagra.0265s0003, Cagra.2925s0035, Cagra.0645s0021, Cagra.0876s0032, Cagra.3359s0005, Cagra.1372s0018, Cagra.2240s0024, Cagra.4031s0030, Cagra.0050s0071, Cagra.2350s0086, Cagra.4909s0017, Cagra.3132s0019, Cagra.4003s0037, Cagra.1508s0142, Cagra.1757s0023, Cagra.13489s0003, Cagra.0427s0012, Cagra.1508s0172, Cagra.2350s0022, Cagra.0551s0031, Cagra.5118s0018, Cagra.0917s0024, Cagra.3756s0007, Cagra.0799s0040,
Cagra.4348s0009
